Polypeptide chain elongation in Achromobacter dolens

Class: Protein biosynthesis. Proteins placed by automatic annotation (unreviewed entries).

Other members. Genes: efp (LMG26841_00371, A0A6S7BVP1)
